Pentose phosphate pathway in Deinococcus actinosclerus
Subsystem of KBase model GCF_001507665.1, a genome-scale metabolic model of Deinococcus actinosclerus. It holds 13 reactions and 14 genes.
The model file names no subsystems; reactions are grouped by the subsystem or pathway that their identifiers have in BiGG, VMH, KEGG or MetaCyc, so a group may be only a fragment of its pathway.

- ATP + D-Ribose <-> ADP + H+ + ribose-5-phosphate in the cytosol. ATP:D-ribose 5-phosphotransferase (EC 2.7.1.15), encoded by AUC44_RS11065 and AUC44_RS03600. KEGG R01051.
- ribose-5-phosphate <-> D-Ribulose5-phosphate in the cytosol. D-ribose-5-phosphate aldose-ketose-isomerase (EC 5.3.1.6), encoded by AUC44_RS06280. KEGG R01056.
- D-Ribulose5-phosphate <-> D-Xylulose5-phosphate in the cytosol. D-Ribulose-5-phosphate 3-epimerase (EC 5.1.3.1), encoded by AUC44_RS09615 and AUC44_RS10635. KEGG R01529.
- Glyceraldehyde3-phosphate + Sedoheptulose7-phosphate <-> ribose-5-phosphate + D-Xylulose5-phosphate in the cytosol. Sedoheptulose-7-phosphate:D-glyceraldehyde-3-phosphate glycolaldehyde transferase (EC 2.2.1.1), encoded by AUC44_RS15650. KEGG R01641.
- ATP + ribose-5-phosphate <-> AMP + H+ + PRPP in the cytosol. ATP:D-ribose-5-phosphate diphosphotransferase (EC 2.7.6.1), encoded by AUC44_RS04015. KEGG R01049.
- Ribose 1-phosphate <-> ribose-5-phosphate in the cytosol. D-Ribose 1,5-phosphomutase (EC 5.4.2.2, 5.4.2.7), encoded by AUC44_RS13565. KEGG R01057.
- deoxyribose-1-phosphate <-> deoxyribose-5-phosphate in the cytosol. 2-Deoxy-D-ribose 1-phosphate 1,5-phosphomutase (EC 5.4.2.7), encoded by AUC44_RS13565. KEGG R02749.
- deoxyribose-5-phosphate <-> Acetaldehyde + Glyceraldehyde3-phosphate in the cytosol. 2-deoxy-D-ribose-5-phosphate acetaldehyde-lyase (D-glyceraldehyde-3-phosphate-forming) (EC 4.1.2.4), encoded by AUC44_RS06475. KEGG R01066.
- ADP + H+ + deoxyribose-5-phosphate <-> ATP + Thyminose in the cytosol. Deoxyribokinase (EC 2.7.1.15), encoded by AUC44_RS11065 and AUC44_RS03600. KEGG R02750.
- NADP + beta-D-Glucose 6-phosphate <-> NADPH + H+ + 6-phospho-D-glucono-1-5-lactone in the cytosol. beta-D-Glucose-6-phosphate:NADP+ 1-oxoreductase (EC 1.1.1.49), encoded by AUC44_RS06185. KEGG R02736.
- H2O + Gluconolactone -> H+ + GLCN in the cytosol. D-Glucono-1,5-lactone lactonohydrolase (EC 3.1.1.17), encoded by AUC44_RS14455. KEGG R01519.
- ATP + GLCN <-> ADP + H+ + 6-Phospho-D-gluconate in the cytosol. ATP:D-Gluconate 6-phosphotransferase (EC 2.7.1.12), encoded by AUC44_RS10260. KEGG R01737.
- NADP + 6-Phospho-D-gluconate -> NADPH + CO2 + D-Ribulose5-phosphate in the cytosol. 6-Phospho-D-gluconate:NADP+ 2-oxidoreductase (decarboxylating) (EC 1.1.1.351, 1.1.1.44), encoded by AUC44_RS06190 and AUC44_RS02955. KEGG R01528.

Genes: AUC44_RS06280, AUC44_RS11065, AUC44_RS03600, AUC44_RS09615, AUC44_RS10635, AUC44_RS13565, AUC44_RS06475, AUC44_RS04015, AUC44_RS06190, AUC44_RS02955, AUC44_RS15650, AUC44_RS10260, AUC44_RS06185, AUC44_RS14455